Pathway: Glycolysis / Gluconeogenesis - Nanobdella aerobiophila
KEGG pathway naer00010
Organism: Nanobdella aerobiophila (Prokaryotes > Archaea > Nanobdellota > Nanobdella)
Projected from a reference pathway through KEGG orthologs, so not all of it need apply to this organism.
Only part of this genome's gene assignments is listed here.
Class: Metabolism > Carbohydrate metabolism

Glycolysis (Embden-Meyerhof pathway), glucose => pyruvate (module M00001, partly present)
(1) alpha-D-Glucose => alpha-D-Glucose 6-phosphate. Reaction R01786 or R02189 or R09085.
(2) alpha-D-Glucose 6-phosphate <=> D-Fructose 6-phosphate (R13199, EC 5.3.1.9). Catalysed by glucose/mannose-6-phosphate isomerase: MJ1_0566.
(3) D-Fructose 6-phosphate => D-Fructose 1,6-bisphosphate. Reaction R00756 or R05805.
(4) D-Fructose 1,6-bisphosphate <=> Glycerone phosphate + D-Glyceraldehyde 3-phosphate (R01068, EC 4.1.2.13). Catalysed by fructose 1,6-bisphosphate aldolase/phosphatase: MJ1_0054.
(5) Glycerone phosphate <=> D-Glyceraldehyde 3-phosphate. D-Glyceraldehyde 3-phosphate <=> Glycerone phosphate (R01015, EC 5.3.1.1). Catalysed by triosephosphate isomerase (TIM): MJ1_0551.
(6) D-Glyceraldehyde 3-phosphate <=> 3-Phospho-D-glyceroyl phosphate. Reaction R01061 or R01063.
(7) 3-Phospho-D-glyceroyl phosphate <=> 3-Phospho-D-glycerate. Reaction R01512.
(8) 3-Phospho-D-glycerate <=> 2-Phospho-D-glycerate. 2-Phospho-D-glycerate <=> 3-Phospho-D-glycerate (R01518, EC 5.4.2.12). Catalysed by 2,3-bisphosphoglycerate-independent phosphoglycerate mutase: MJ1_0763.
(9) 2-Phospho-D-glycerate <=> Phosphoenolpyruvate. 2-Phospho-D-glycerate <=> Phosphoenolpyruvate + H2O (R00658, EC 4.2.1.11). Catalysed by enolase 1/2/3: MJ1_0419.
(10) Phosphoenolpyruvate => Pyruvate. ATP + Pyruvate <=> ADP + Phosphoenolpyruvate (R00200, EC 2.7.1.40). Catalysed by pyruvate kinase: MJ1_0392.

Further reactions
* D-Fructose 1,6-bisphosphate => D-Fructose 6-phosphate. D-Fructose 1,6-bisphosphate + H2O <=> D-Fructose 6-phosphate + Orthophosphate (R00762, EC 3.1.3.11). Catalysed by fructose 1,6-bisphosphate aldolase/phosphatase: MJ1_0054.
* Pyruvate <=> Acetyl-CoA. 2 Reduced ferredoxin + Acetyl-CoA + CO2 + 2 H+ <=> 2 Oxidized ferredoxin + Pyruvate + CoA (R01196, EC 1.2.7.11). Catalysed by 2-oxoglutarate/2-oxoacid ferredoxin oxidoreductase subunit beta: MJ1_0407.
* alpha-D-Glucose 6-phosphate <=> beta-D-Glucose 6-phosphate (R02739, EC 5.3.1.9). Catalysed by glucose/mannose-6-phosphate isomerase: MJ1_0566.
* alpha-D-Glucose 6-phosphate <=> beta-D-Fructose 6-phosphate (R02740, EC 5.3.1.9). Catalysed by glucose/mannose-6-phosphate isomerase: MJ1_0566.
* D-Glyceraldehyde 3-phosphate => 3-Phospho-D-glycerate. D-Glyceraldehyde 3-phosphate + NADP+ + H2O <=> 3-Phospho-D-glycerate + NADPH + H+ (R01058, EC 1.2.1.90). Catalysed by glyceraldehyde-3-phosphate dehydrogenase [NAD(P)+]: MJ1_0538.
* D-Glyceraldehyde 3-phosphate => 3-Phospho-D-glycerate. D-Glyceraldehyde 3-phosphate + NAD+ + H2O <=> 3-Phospho-D-glycerate + NADH + H+ (R10860, EC 1.2.1.90). Catalysed by glyceraldehyde-3-phosphate dehydrogenase [NAD(P)+]: MJ1_0538.
* Pyruvate <=> Phosphoenolpyruvate. ATP + Pyruvate + H2O <=> AMP + Phosphoenolpyruvate + Orthophosphate (R00199, EC 2.7.9.2). Catalysed by pyruvate, water dikinase: MJ1_0611.
